One subsystem of Path2Models BMID000000142840, a genome-scale metabolic model of Puccinia graminis f. sp. tritici (strain CRL 75-36-700-3 / race SCCL): 37 reactions and 10 genes.
The model assigns no subsystems; reactions are grouped by the KEGG pathway of their KEGG reaction, so a group may be only a fragment of its pathway. Arrows are two-way because the pipeline did not curate directions.

reaction | equation | compartment | EC | gene rule | PMID
R07763 | H(+) + 3-Oxostearoyl-[acp] + NADPH <-> 3-Hydroxyoctadecanoyl-[acp] + NADP(+) | intracellular | 1.1.1.100 | PGTG_02645 or PGTG_05352 | -
(3R)-3-Hydroxypalmitoyl-[acyl-carrier-protein]:NADP+ oxidoreductase | H(+) + 3-oxopalmitoyl-[acyl-carrier protein] + NADPH <-> (3R)-3-Hydroxypalmitoyl-[acyl-carrier protein] + NADP(+) | intracellular | 1.1.1.100, 2.3.1.85, 2.3.1.86 | PGTG_02645 | -
(3R)-3-Hydroxypalmitoyl-[acyl-carrier-protein] hydro-lyase | H2O + trans-Hexadec-2-enoyl-[acp] <-> (3R)-3-Hydroxypalmitoyl-[acyl-carrier protein] | intracellular | 2.3.1.85, 2.3.1.86, 4.2.1.59, 4.2.1.61 | PGTG_06184 | -
(3R)-3-Hydroxytetradecanoyl-[acyl-carrier-protein]:NADP+ oxidoreductase | H(+) + 3-Oxotetradecanoyl-[acp] + NADPH <-> (3R)-3-Hydroxytetradecanoyl-[acyl-carrier protein] + NADP(+) | intracellular | 1.1.1.100, 2.3.1.85, 2.3.1.86 | PGTG_02645 | -
(3R)-3-Hydroxypalmitoyl-[acyl-carrier-protein] hydro-lyase | H2O + trans-Tetradec-2-enoyl-[acp] <-> (3R)-3-Hydroxytetradecanoyl-[acyl-carrier protein] | intracellular | 2.3.1.85, 2.3.1.86, 4.2.1.59, 4.2.1.61 | PGTG_06184 | -
(3R)-3-Hydroxydodecanoyl-[acyl-carrier-protein]:NADP+ oxidoreductase | H(+) + 3-Oxododecanoyl-[acp] + NADPH <-> (R)-3-Hydroxydodecanoyl-[acp] + NADP(+) | intracellular | 1.1.1.100, 2.3.1.85, 2.3.1.86 | PGTG_02645 | -
(3R)-3-Hydroxybutanoyl-[acyl-carrier-protein] hydro-lyase | H2O + trans-Dodec-2-enoyl-[acp] <-> (R)-3-Hydroxydodecanoyl-[acp] | intracellular | 2.3.1.85, 2.3.1.86, 4.2.1.58, 4.2.1.59, 4.2.1.60, 4.2.1.61 | PGTG_06184 | -
(3R)-3-Hydroxydecanoyl-[acyl-carrier-protein]:NADP+ oxidoreductase | H(+) + 3-Oxodecanoyl-[acp] + NADPH <-> (3R)-3-Hydroxydecanoyl-[acyl-carrier protein] + NADP(+) | intracellular | 1.1.1.100, 2.3.1.85, 2.3.1.86 | PGTG_02645 | -
(3R)-3-Hydroxybutanoyl-[acyl-carrier-protein] hydro-lyase | H2O + trans-Dec-2-enoyl-[acp] <-> (3R)-3-Hydroxydecanoyl-[acyl-carrier protein] | intracellular | 2.3.1.85, 2.3.1.86, 4.2.1.58, 4.2.1.59, 4.2.1.60, 4.2.1.61 | PGTG_06184 | -
(3R)-3-Hydroxyoctanoyl-[acyl-carrier-protein]:NADP+ oxidoreductase | H(+) + 3-Oxooctanoyl-[acp] + NADPH <-> (3R)-3-Hydroxyoctanoyl-[acyl-carrier protein] + NADP(+) | intracellular | 1.1.1.100, 2.3.1.85, 2.3.1.86 | PGTG_02645 | -
(3R)-3-Hydroxybutanoyl-[acyl-carrier-protein] hydro-lyase | H2O + trans-Oct-2-enoyl-[acp] <-> (3R)-3-Hydroxyoctanoyl-[acyl-carrier protein] | intracellular | 2.3.1.85, 2.3.1.86, 4.2.1.58, 4.2.1.59, 4.2.1.61 | PGTG_06184 | -
(3R)-3-Hydroxyhexanoyl-[acyl-carrier-protein]:NADP+ oxidoreductase | H(+) + 3-Oxohexanoyl-[acp] + NADPH <-> (R)-3-Hydroxyhexanoyl-[acp] + NADP(+) | intracellular | 1.1.1.100, 2.3.1.85, 2.3.1.86 | PGTG_02645 | -
(3R)-3-Hydroxybutanoyl-[acyl-carrier-protein] hydro-lyase | H2O + trans-Hex-2-enoyl-[acp] <-> (R)-3-Hydroxyhexanoyl-[acp] | intracellular | 2.3.1.85, 2.3.1.86, 4.2.1.58, 4.2.1.59 | PGTG_06184 | -
(3R)-3-Hydroxybutanoyl-[acyl-carrier protein]:NADP+ oxidoreductase | H(+) + acetoacetyl-[acyl-carrier protein] + NADPH <-> NADP(+) + (3R)-3-Hydroxybutanoyl-[acyl-carrier protein] | intracellular | 1.1.1.100, 2.3.1.85, 2.3.1.86 | PGTG_02645 | -
(3R)-3-Hydroxybutanoyl-[acyl-carrier-protein] hydro-lyase | H2O + But-2-enoyl-[acyl-carrier protein] <-> (3R)-3-Hydroxybutanoyl-[acyl-carrier protein] | intracellular | 4.2.1.58, 4.2.1.59 | PGTG_06184 | -
Hexadecanoyl-[acyl-carrier protein:malonyl-CoA C-acyltransferase(decarboxylating, oxoacyl- and enoyl-reducing and thioester-hydrolysing) | H(+) + trans-Hexadec-2-enoyl-[acp] + NADPH <-> NADP(+) + palmitoyl-[acyl-carrier protein] | intracellular | 1.3.1.10, 2.3.1.85 | PGTG_06184 | -
Hexadecanoyl-[acyl-carrier protein]:malonyl-CoA C-acyltransferase(decarboxylating, oxoacyl- and enoyl-reducing) | H(+) + NADH(2-) + trans-Hexadec-2-enoyl-[acp] <-> NAD(+) + palmitoyl-[acyl-carrier protein] | intracellular | 1.3.1.9, 2.3.1.86 | PGTG_06184 | -
Oleoyl-[acyl-carrier protein] hydrolase | H2O + palmitoyl-[acyl-carrier protein] <-> H(+) + palmitate + holo-[acyl-carrier protein] | intracellular | 2.3.1.85, 3.1.2.14 | PGTG_06184 | -
Malonyl-CoA:[acyl-carrier-protein] S-malonyltransferase | CoA + carboxyacetyl-[acyl-carrier protein] <-> malonyl-CoA(5-) + holo-[acyl-carrier protein] | intracellular | 2.3.1.0, 2.3.1.39, 2.3.1.85, 2.3.1.86 | PGTG_06184 | -
acetyl-CoA:[acyl-carrier-protein] S-acetyltransferase | CoA + acetyl-[acyl-carrier protein] <-> acetyl-CoA(4-) + holo-[acyl-carrier protein] | intracellular | 2.3.1.179, 2.3.1.180, 2.3.1.38, 2.3.1.41, 2.3.1.85, 2.3.1.86 | PGTG_06184 | -
R07762 | CO(2) + 3-Oxostearoyl-[acp] + holo-[acyl-carrier protein] <-> carboxyacetyl-[acyl-carrier protein] + palmitoyl-[acyl-carrier protein] | intracellular | 2.3.1.179, 2.3.1.199, 2.3.1.41 | PGTG_05274 | -
Acetyl-CoA:carbon-dioxide ligase (ADP-forming) | H(+) + malonyl-CoA(5-) + ADP + phosphate <-> acetyl-CoA(4-) + ATP + bicarbonate | intracellular | 6.4.1.2 | PGTG_14334 | -
Palmitate:CoA ligase (AMP-forming) | diphosphate(3-) + AMP + palmitoyl-CoA <-> palmitate + CoA + ATP | intracellular | 6.2.1.12, 6.2.1.3 | PGTG_17404 or PGTG_17493 or PGTG_17842 | -
Tetradecanoyl-[acyl-carrier protein]:malonyl-CoA C-acyltransferase(decarboxylating, oxoacyl- and enoyl-reducing) | H(+) + NADH(2-) + trans-Tetradec-2-enoyl-[acp] <-> myristoyl-[acyl-carrier protein] + NAD(+) | intracellular | 1.3.1.9, 2.3.1.86 | PGTG_06184 | -
Tetradecanoyl-[acyl-carrier protein]:malonyl-CoA C-acyltransferase(decarboxylating, oxoacyl- and enoyl-reducing and thioester-hydrolysing) | H(+) + trans-Tetradec-2-enoyl-[acp] + NADPH <-> NADP(+) + myristoyl-[acyl-carrier protein] | intracellular | 1.3.1.10, 2.3.1.85 | PGTG_06184 | -
Dodecanoyl-[acyl-carrier protein]: malonyl-CoA C-acyltransferase(decarboxylating, oxoacyl- and enoyl-reducing and thioester-hydrolysing) | H(+) + trans-Dodec-2-enoyl-[acp] + NADPH <-> NADP(+) + a dodecanoyl-[acp] | intracellular | 1.3.1.10, 2.3.1.85 | PGTG_06184 | -
Dodecanoyl-[acyl-carrier protein]:malonyl-CoA C-acyltransferase(decarboxylating, oxoacyl- and enoyl-reducing) | H(+) + NADH(2-) + trans-Dodec-2-enoyl-[acp] <-> a dodecanoyl-[acp] + NAD(+) | intracellular | 1.3.1.9, 2.3.1.86 | PGTG_06184 | -
Decanoyl-[acyl-carrier protein]:malonyl-CoA C-acyltransferase(decarboxylating, oxoacyl- and enoyl-reducing) | H(+) + NADH(2-) + trans-Dec-2-enoyl-[acp] <-> decanoyl-[acyl-carrier protein] + NAD(+) | intracellular | 1.3.1.9, 2.3.1.86 | PGTG_06184 | -
Decanoyl-[acyl-carrier protein]:malonyl-CoA C-acyltransferase(decarboxylating, oxoacyl- and enoyl-reducing and thioester-hydrolysing) | H(+) + trans-Dec-2-enoyl-[acp] + NADPH <-> decanoyl-[acyl-carrier protein] + NADP(+) | intracellular | 1.3.1.10, 2.3.1.85 | PGTG_06184 | -
Octanoyl-[acyl-carrier protein]:malonyl-CoA C-acyltransferase(decarboxylating, oxoacyl- and enoyl-reducing and thioester-hydrolysing) | H(+) + trans-Oct-2-enoyl-[acp] + NADPH <-> NADP(+) + octanoyl-[acyl-carrier protein] | intracellular | 1.3.1.10, 2.3.1.85 | PGTG_06184 | -
Hexanoyl-[acyl-carrier protein]:oxoacyl- and enoyl-reducing and thioester-hydrolysing) | H(+) + trans-Hex-2-enoyl-[acp] + NADPH <-> Hexanoyl-[acp] + NADP(+) | intracellular | 1.3.1.10, 2.3.1.85 | PGTG_06184 | -
Hexanoyl-[acyl-carrier protein]:malonyl-CoA C-acyltransferase(decarboxylating, oxoacyl- and enoyl-reducing) | H(+) + NADH(2-) + trans-Hex-2-enoyl-[acp] <-> Hexanoyl-[acp] + NAD(+) | intracellular | 1.3.1.9, 2.3.1.86 | PGTG_06184 | -
Octanoyl-[acyl-carrier protein]:malonyl-CoA C-acyltransferase(decarboxylating, oxoacyl- and enoyl-reducing) | H(+) + NADH(2-) + trans-Oct-2-enoyl-[acp] <-> NAD(+) + octanoyl-[acyl-carrier protein] | intracellular | 1.3.1.9, 2.3.1.86 | PGTG_06184 | -
Butyryl-[acyl-carrier protein]:malonyl-CoA C-acyltransferase(decarboxylating, oxoacyl- and enoyl-reducing) | H(+) + NADH(2-) + But-2-enoyl-[acyl-carrier protein] <-> Butyryl-[acp] + NAD(+) | intracellular | 1.3.1.9, 2.3.1.86 | PGTG_06184 | -
Butyryl-[acyl-carrier protein]:malonyl-CoA C-acyltransferase(decarboxylating, oxoacyl- and enoyl-reducing and thioester-hydrolysing) | H(+) + But-2-enoyl-[acyl-carrier protein] + NADPH <-> Butyryl-[acp] + NADP(+) | intracellular | 1.3.1.10 | PGTG_06184 | -
R07765 | H(+) + NADH(2-) + (2E)-Octadecenoyl-[acp] <-> Octadecanoyl-[acyl-carrier protein] + NAD(+) | intracellular | 1.3.1.93 | PGTG_02971 | -
Acyl-[acyl-carrier-protein],hydrogen-donor:oxygen oxidoreductase | Oleoyl-[acyl-carrier protein] + 2 H2O + an oxidized electron acceptor <-> Octadecanoyl-[acyl-carrier protein] + AH2 + dioxygen | intracellular | 1.14.19.2 | PGTG_07540 | -

Subsystem: Fatty acid biosynthesis